Amino acid metabolism > biosynthesis > pyruvate family > pyruvate-derived amino acids > acetolactate synthase complex
Davidia involucrata, MapMan bin assignment (PLAZA 5.0)

Identifier: 4.1.3.2.1
Parent bin: Amino acid metabolism > biosynthesis > pyruvate family > pyruvate-derived amino acids
Child terms with annotated genes: Amino acid metabolism > biosynthesis > pyruvate family > pyruvate-derived amino acids > acetolactate synthase complex > catalytic subunit (4); Amino acid metabolism > biosynthesis > pyruvate family > pyruvate-derived amino acids > acetolactate synthase complex > regulatory subunit (2)

Amino acid metabolism > biosynthesis > pyruvate family > pyruvate-derived amino acids > acetolactate synthase complex > catalytic subunit (4):
Dinv11226, Dinv11176, Dinv02539, Dinv23153

Amino acid metabolism > biosynthesis > pyruvate family > pyruvate-derived amino acids > acetolactate synthase complex > regulatory subunit (2):
- Dinv17150
- Dinv32139
